Riboflavin/FAD biosynthesis in Pacificitalea manganoxidans DY25

Genome GCF_002504165.1 (Alphaproteobacteria); 8 of 12 orthologous groups present.

- ribA, GTP cyclohydrolase II (COG0807; EC 3.5.4.25): CBW24_RS01235 (WP_097372416.1, 361 aa), CBW24_RS04290 (WP_097372786.1, 369 aa)
- ArfB, 2-amino-5-formylamino-6-ribosylaminopyrimidin-4-one 5'-monophosphate deformylase (COG1402; EC 3.5.1.102): CBW24_RS12805 (WP_088663560.1, 265 aa), CBW24_RS17860 (WP_088664847.1, 276 aa)
- RibD1, Diaminohydroxyphosphoribosylaminopyrimidine deaminase (COG0117; EC 3.5.4.26): CBW24_RS07535 (WP_269779736.1, 389 aa)
- RibD2, 5-amino-6-(5-phosphoribosylamino)uracil reductase (COG1985; EC 1.1.1.193): CBW24_RS07535 (WP_269779736.1, 389 aa)
- RibB, 3,4-dihydroxy-2-butanone 4-phosphate synthase (COG0108; EC 4.1.99.12): CBW24_RS04290 (WP_097372786.1, 369 aa)
- RibE, 6,7-dimethyl-8-ribityllumazine synthase (COG0054; EC 2.5.1.78): CBW24_RS03580 (WP_097372702.1, 157 aa), CBW24_RS04295 (WP_088663265.1, 182 aa)
- RibC, Riboflavin synthase (COG0307; EC 2.5.1.9): CBW24_RS04280 (WP_097372784.1, 201 aa)
- RibF1, FAD synthase (COG0196; EC 2.7.7.2): CBW24_RS12330 (WP_097374234.1, 320 aa)
Not found in this genome: gch3 (COG2429), RibCA (COG1731), RifK (COG1339), RibL (COG0615)
